Thymidylate biosynthesis in Pseudoclavibacter Marseille-Q3772

Genome GCF_916618895.1 (Actinomycetota); 4 of 7 orthologous groups present.

- Dcd, dCTP deaminase (COG0717; EC 3.5.4.13): LG370_RS06510 (WP_225751965.1, 201 aa)
- Dut, dUTP pyrophosphatase (dUTPase) (COG0756; EC 3.6.1.23): LG370_RS02550 (WP_225751264.1, 168 aa)
- ThyX, Thymidylate synthase, FAD-dependent (COG1351; EC 2.1.1.148): LG370_RS01330 (WP_225751049.1, 242 aa)
- Tmk, Thymidylate kinase (COG0125; EC 2.7.4.9): LG370_RS07425 (WP_225752123.1, 209 aa)
Not found in this genome: NrdD (COG1328), Dut2 (COG4508), ThyA (COG0207)
